Nucleotide salvage pathway in Klebsiella oxytoca CAV1335
Subsystem of AGORA2 Klebsiella oxytoca CAV1335, a genome-scale metabolic model of Klebsiella oxytoca CAV1335, version 2.01. It holds 4 reactions and 4 genes.
Reactions are grouped by the subsystem they have in other AGORA2 strains.

1. Adenine Phosphoribosyltransferase (ADPT), EC 2.4.2.7, 2.4.2.8
   Adenine + 5-Phospho-alpha-D-ribose 1-diphosphate → AMP + Diphosphate  (cytoplasm)
   Genes: Klebsiella_oxytoca_CAV1335__.RAST.CDS.2160
   Rhea 16612; KEGG R00190; MetaNetX MNXR95482

2. Guanine Phosphoribosyltransferase (GUAPRT), EC 2.4.2.22, 2.4.2.7, 2.4.2.8
   Guanine + 5-Phospho-alpha-D-ribose 1-diphosphate → GMP + Diphosphate  (cytoplasm)
   Genes: Klebsiella_oxytoca_CAV1335__.RAST.CDS.2568 or Klebsiella_oxytoca_CAV1335__.RAST.CDS.2435
   Rhea 25427; KEGG R01229; MetaNetX MNXR100409

3. Hypoxanthine Phosphoribosyltransferase (Hypoxanthine) (HXPRT), EC 2.4.2.8
   Hypoxanthine + 5-Phospho-alpha-D-ribose 1-diphosphate → IMP + Diphosphate  (cytoplasm)
   Genes: Klebsiella_oxytoca_CAV1335__.RAST.CDS.2568
   Rhea 17976; KEGG R01132; MetaNetX MNXR100752

4. uracil phosphoribosyltransferase (UPPRT), EC 2.4.2.9
   5-Phospho-alpha-D-ribose 1-diphosphate + uracil → Diphosphate + UMP  (cytoplasm)
   Genes: Klebsiella_oxytoca_CAV1335__.RAST.CDS.5170 and unknown gene
   KEGG R00966; MetaNetX MNXR105142